Path2Models BMID000000142142: C5-Branched dibasic acid metabolism
Organism: Polaribacter sp. MED152
6 reactions and 10 genes.
The model assigns no subsystems; reactions are grouped by the KEGG pathway of their KEGG reaction, so a group may be only a fragment of its pathway. Arrows are two-way because the pipeline did not curate directions.

- H2O + citraconate(2-) <=> D-erythro-3-methylmalate(2-) in the intracellular. R03898 (EC 4.2.1.35), encoded by MED152_03685 or MED152_03690. KEGG R03898.
- NADH(2-) + CO(2) + 2-oxobutanoate <=> D-erythro-3-methylmalate(2-) + NAD(+) in the intracellular. (2R,3S)-3-methylmalate:NAD+ oxidoreductase (EC 1.1.1.85, 1.1.1.n5), encoded by MED152_03675 or MED152_10205. KEGG R00994.
- H2O + citraconate(2-) <=> D-citramalate(2-) in the intracellular. (R)-2-Methylmalate hydro-lyase (EC 4.2.1.35), encoded by MED152_03685 or MED152_03690. KEGG R03896.
- H(+) + 2 pyruvate <=> CO(2) + 2-acetyllactate in the intracellular. pyruvate:pyruvate acetaldehydetransferase (decarboxylating) (EC 2.2.1.6, 4.1.3.18), encoded by MED152_05505 or MED152_10215 or MED152_10220. KEGG R00006, R00226.
- H(+) + 2-acetyllactate <=> CO(2) + (R)-acetoin in the intracellular. 2-Acetolactate carboxy-lyase (EC 4.1.1.5), encoded by MED152_01455. KEGG R02947, R02948.
- CoA + itaconate(2-) + ATP <=> itaconyl-CoA(5-) + ADP + phosphate in the intracellular. Itaconate:CoA ligase (ADP-forming) (EC 6.2.1.5), encoded by MED152_02240 or MED152_03460. KEGG R02404.